# Riboflavin metabolism - Pocillopora damicornis (lace coral)
KEGG pathway pdam00740
Organism: Pocillopora damicornis (lace coral) (Eukaryotes > Animals > other Eumetazoa > Cnidarians)
Derived from the reference map by orthology, which does not show that the pathway is active here.
Class: Metabolism > Metabolism of cofactors and vitamins

## Reactions
Riboflavin => FMN. ATP + Riboflavin <=> ADP + FMN (R00549, EC 2.7.1.26). Catalysed by riboflavin kinase: 113670854.
FMN => FAD. ATP + FMN <=> Diphosphate + FAD (R00161, EC 2.7.7.2). Catalysed by FAD synthetase: 113668772.
FMN => Riboflavin. FMN + H2O <=> Riboflavin + Orthophosphate (R00548, EC 3.1.3.2). Catalysed by tartrate-resistant acid phosphatase type 5: 113684529, 113679492, 113679504; low molecular weight phosphotyrosine protein phosphatase: 113674873; lysosomal acid phosphatase: 113681467.
Riboflavin => Reduced riboflavin. Reduced riboflavin + NADP+ <=> Riboflavin + NADPH + H+ (R05707, EC 1.5.1.30). Catalysed by biliverdin reductase / flavin reductase: 113669019, 113669042, 113678890, 113678891.
FAD => FMN. FAD + H2O <=> AMP + FMN (R00160, EC 3.6.1.9). Catalysed by ectonucleotide pyrophosphatase/phosphodiesterase family member 1/3: 113665029.
FAD => FADH2. FAD + NADPH + H+ <=> FADH2 + NADP+ (R09520, EC 1.5.1.30). Catalysed by biliverdin reductase / flavin reductase: 113669019, 113669042, 113678890, 113678891.
Prenol => Dimethylallyl phosphate. Prenol + ATP <=> Dimethylallyl phosphate + ADP (R12897, EC 2.7.1.-). Catalysed by hydroxyethylthiazole kinase: 113679148.
